Arginine biosynthesis - Lacrimispora xylanolytica
KEGG pathway lxa00220
Organism: Lacrimispora xylanolytica (Prokaryotes > Bacteria > Clostridia > Lacrimispora)
Genes are placed on KEGG's reference pathway by orthology. The organism may not use every step.
Class: Metabolism > Amino acid metabolism

Ornithine biosynthesis, glutamate => ornithine (module M00028, complete in this genome)
Step 1: L-Glutamate => N-Acetyl-L-glutamate. Acetyl-CoA + L-Glutamate <=> CoA + N-Acetyl-L-glutamate (R00259, EC 2.3.1.1). Catalysed by glutamate N-acetyltransferase / amino-acid N-acetyltransferase: argJ (OW255_16470); N-acetylglutamate synthase: OW255_16480.
Step 2: N-Acetyl-L-glutamate => N-Acetyl-L-glutamate 5-phosphate. ATP + N-Acetyl-L-glutamate <=> ADP + N-Acetyl-L-glutamate 5-phosphate (R02649, EC 2.7.2.8). Catalysed by acetylglutamate kinase: argB (OW255_16465).
Step 3: N-Acetyl-L-glutamate 5-phosphate => N-Acetyl-L-glutamate 5-semialdehyde. N-Acetyl-L-glutamate 5-semialdehyde + Orthophosphate + NADP+ <=> N-Acetyl-L-glutamate 5-phosphate + NADPH + H+ (R03443, EC 1.2.1.38). Catalysed by N-acetyl-gamma-glutamyl-phosphate reductase: argC (OW255_16485).
Step 4: N-Acetyl-L-glutamate 5-semialdehyde => N-Acetylornithine. N-Acetylornithine + 2-Oxoglutarate <=> N-Acetyl-L-glutamate 5-semialdehyde + L-Glutamate (R02283, EC 2.6.1.11). Catalysed by acetylornithine/N-succinyldiaminopimelate aminotransferase: OW255_16460.
Step 5: N-Acetylornithine <=> L-Ornithine. N-Acetylornithine + L-Glutamate <=> L-Ornithine + N-Acetyl-L-glutamate (R02282, EC 2.3.1.35). Catalysed by glutamate N-acetyltransferase / amino-acid N-acetyltransferase: argJ.

Arginine biosynthesis, ornithine => arginine (module M00844, complete in this genome)
Step 1: Carbamoyl phosphate + L-Ornithine => L-Citrulline. Carbamoyl phosphate + L-Ornithine <=> Orthophosphate + L-Citrulline (R01398, EC 2.1.3.3). Catalysed by ornithine carbamoyltransferase: argF (OW255_08560).
Step 2: L-Citrulline + L-Aspartate => N-(L-Arginino)succinate. ATP + L-Citrulline + L-Aspartate <=> AMP + Diphosphate + N-(L-Arginino)succinate (R01954, EC 6.3.4.5). Catalysed by argininosuccinate synthase: OW255_16490.
Step 3: N-(L-Arginino)succinate => L-Arginine + Fumarate. N-(L-Arginino)succinate <=> Fumarate + L-Arginine (R01086, EC 4.3.2.1). Catalysed by argininosuccinate lyase: argH (OW255_04700).

Ornithine-ammonia cycle (module M00978, partly present)
Step 1: Ammonia => L-Glutamine. ATP + L-Glutamate + Ammonia <=> ADP + Orthophosphate + L-Glutamine (R00253, EC 6.3.1.2). Catalysed by glutamine synthetase: glnA (OW255_14425), OW255_18465.
Step 2: L-Glutamine => Carbamoyl phosphate. 2 ATP + L-Glutamine + HCO3- + H2O <=> 2 ADP + Orthophosphate + L-Glutamate + Carbamoyl phosphate (R00575, EC 6.3.5.5). Catalysed by carbamoyl-phosphate synthase large subunit: carB (OW255_14370); carbamoyl-phosphate synthase small subunit: OW255_14375.
Step 3: Carbamoyl phosphate => L-Citrulline. Reaction R01398 (argF), as in step 1 of module M00844.
Step 4: L-Citrulline => N-(L-Arginino)succinate. Reaction R01954 (OW255_16490), as in step 2 of module M00844.
Step 5: N-(L-Arginino)succinate => L-Arginine. Reaction R01086 (argH), as in step 3 of module M00844.
Step 6: L-Arginine => CO2 + Ammonia. Reaction R13308. No gene is listed for this step.

Further reactions
Ammonia <=> Carbamoyl phosphate. ATP + Ammonia + HCO3- <=> ADP + Carbamoyl phosphate + H2O (R00150, EC 2.7.2.2). Catalysed by carbamate kinase: OW255_08440.
L-Glutamate <=> Ammonia. L-Glutamate + NADP+ + H2O <=> 2-Oxoglutarate + Ammonia + NADPH + H+ (R00248, EC 1.4.1.4). Catalysed by glutamate dehydrogenase (NADP+): gdhA (OW255_00135).
L-Glutamine => Ammonia. L-Glutamine + H2O <=> L-Glutamate + Ammonia (R00256, EC 6.3.5.5). Catalysed by carbamoyl-phosphate synthase large subunit: carB; carbamoyl-phosphate synthase small subunit: OW255_14375.
2-Oxoglutarate => L-Glutamate. L-Alanine + 2-Oxoglutarate <=> Pyruvate + L-Glutamate (R00258, EC 2.6.1.2). Catalysed by alanine-synthesizing transaminase: OW255_07855.
2-Oxoglutarate => L-Glutamate. L-Aspartate + 2-Oxoglutarate <=> Oxaloacetate + L-Glutamate (R00355, EC 2.6.1.1). Catalysed by aspartate aminotransferase: OW255_14480.

Compounds on the reference map, across all species
CO2; Ammonia; L-Glutamate; 2-Oxoglutarate; L-Aspartate; L-Arginine; L-Glutamine; L-Ornithine; Urea; Fumarate; Carbamoyl phosphate; L-Citrulline; N-Acetylornithine; N-Acetyl-L-glutamate; Urea-1-carboxylate; N-Acetyl-L-glutamate 5-semialdehyde; N-(L-Arginino)succinate; N-Acetyl-L-glutamate 5-phosphate; N-Acetyl-L-citrulline; LysW-L-glutamate; LysW-L-glutamyl 5-phosphate; LysW-L-glutamate 5-semialdehyde; LysW-L-ornithine

Modules complete in this genome
Ornithine biosynthesis, glutamate => ornithine (M00028)
Arginine biosynthesis, ornithine => arginine (M00844)

Related pathways
Citrate cycle (TCA cycle); Pyrimidine metabolism; Alanine, aspartate and glutamate metabolism; Arginine and proline metabolism; D-Amino acid metabolism; Nitrogen metabolism
